C4 acid pathway in Micromonas pusilla CCMP1545

Class: Photosynthesis. Proteins placed by automatic annotation (unreviewed entries).

Member: glycine transaminase (EC 2.6.1.4); alanine--glyoxylate transaminase (EC 2.6.1.44). Genes: MICPUCDRAFT_46391 (C1MIX0)
  glycine + 2-oxoglutarate = glyoxylate + L-glutamate [RHEA:14089]
  glyoxylate + L-alanine = glycine + pyruvate [RHEA:24248]
